# Terpenoid backbone biosynthesis - Citrobacter portucalensis
KEGG pathway cpot00900
Organism: Citrobacter portucalensis (Prokaryotes > Bacteria > Enterobacteria > Citrobacter)
The steps and any description are KEGG's general ones. This genome's genes are matched to them by orthology.
Class: Metabolism > Metabolism of terpenoids and polyketides

[C5 isoprenoid biosynthesis, non-mevalonate pathway (module M00096, complete in this genome)]
Step 1: D-Glyceraldehyde 3-phosphate + Pyruvate <=> 1-Deoxy-D-xylulose 5-phosphate. Pyruvate + D-Glyceraldehyde 3-phosphate <=> 1-Deoxy-D-xylulose 5-phosphate + CO2 (R05636, EC 2.2.1.7). Catalysed by 1-deoxy-D-xylulose-5-phosphate synthase: FOB25_05680.
Step 2: 1-Deoxy-D-xylulose 5-phosphate => 2-C-Methyl-D-erythritol 4-phosphate. 2-C-Methyl-D-erythritol 4-phosphate + NADP+ <=> 1-Deoxy-D-xylulose 5-phosphate + NADPH + H+ (R05688, EC 1.1.1.267). Catalysed by 1-deoxy-D-xylulose-5-phosphate reductoisomerase: ispC (FOB25_06725).
Step 3: 2-C-Methyl-D-erythritol 4-phosphate => 4-(Cytidine 5'-diphospho)-2-C-methyl-D-erythritol. 2-C-Methyl-D-erythritol 4-phosphate + CTP <=> 4-(Cytidine 5'-diphospho)-2-C-methyl-D-erythritol + Diphosphate (R05633, EC 2.7.7.60). Catalysed by 2-C-methyl-D-erythritol 4-phosphate cytidylyltransferase: ispD (FOB25_16375).
Step 4: 4-(Cytidine 5'-diphospho)-2-C-methyl-D-erythritol => 2-Phospho-4-(cytidine 5'-diphospho)-2-C-methyl-D-erythritol. 4-(Cytidine 5'-diphospho)-2-C-methyl-D-erythritol + ATP <=> 2-Phospho-4-(cytidine 5'-diphospho)-2-C-methyl-D-erythritol + ADP (R05634, EC 2.7.1.148). Catalysed by 4-diphosphocytidyl-2-C-methyl-D-erythritol kinase: ispE (FOB25_22085).
Step 5: 2-Phospho-4-(cytidine 5'-diphospho)-2-C-methyl-D-erythritol => 2-C-Methyl-D-erythritol 2,4-cyclodiphosphate. 2-Phospho-4-(cytidine 5'-diphospho)-2-C-methyl-D-erythritol <=> 2-C-Methyl-D-erythritol 2,4-cyclodiphosphate + CMP (R05637, EC 4.6.1.12). Catalysed by 2-C-methyl-D-erythritol 2,4-cyclodiphosphate synthase: ispF (FOB25_16380).
Step 6: 2-C-Methyl-D-erythritol 2,4-cyclodiphosphate => 1-Hydroxy-2-methyl-2-butenyl 4-diphosphate. 2-C-Methyl-D-erythritol 2,4-cyclodiphosphate + 2 Reduced ferredoxin <=> 1-Hydroxy-2-methyl-2-butenyl 4-diphosphate + H2O + 2 Oxidized ferredoxin (R08689, EC 1.17.7.1). Catalysed by (E)-4-hydroxy-3-methylbut-2-enyl-diphosphate synthase: ispG (FOB25_17920). Alternatively: 1-Hydroxy-2-methyl-2-butenyl 4-diphosphate + H2O + Oxidized flavodoxin <=> 2-C-Methyl-D-erythritol 2,4-cyclodiphosphate + Reduced flavodoxin (R10859, EC 1.17.7.3). Catalysed by (E)-4-hydroxy-3-methylbut-2-enyl-diphosphate synthase: ispG.
Step 7: 1-Hydroxy-2-methyl-2-butenyl 4-diphosphate => Isopentenyl diphosphate. 1-Hydroxy-2-methyl-2-butenyl 4-diphosphate + 2 Reduced ferredoxin + 2 H+ <=> Isopentenyl diphosphate + 2 Oxidized ferredoxin + H2O (R05884, EC 1.17.7.4). Catalysed by 4-hydroxy-3-methylbut-2-en-1-yl diphosphate reductase: ispH (FOB25_07510).
Step 8: Isopentenyl diphosphate <=> Dimethylallyl diphosphate (R01123, EC 5.3.3.2). Catalysed by isopentenyl-diphosphate Delta-isomerase: FOB25_15815.

[C10-C20 isoprenoid biosynthesis, bacteria (module M00364, complete in this genome)]
Step 1: Dimethylallyl diphosphate + Isopentenyl diphosphate => Geranyl diphosphate. Dimethylallyl diphosphate + Isopentenyl diphosphate <=> Diphosphate + Geranyl diphosphate (R01658, EC 2.5.1.1). Catalysed by farnesyl diphosphate synthase: ispA (FOB25_05675).
Step 2: Geranyl diphosphate + Isopentenyl diphosphate => trans,trans-Farnesyl diphosphate. Geranyl diphosphate + Isopentenyl diphosphate <=> Diphosphate + trans,trans-Farnesyl diphosphate (R02003, EC 2.5.1.10). Catalysed by farnesyl diphosphate synthase: ispA.
Step 3: trans,trans-Farnesyl diphosphate + Isopentenyl diphosphate => Geranylgeranyl diphosphate. Reaction R02061. No gene is listed for this step.

[Further reactions]
  Acetyl-CoA <=> Acetoacetyl-CoA. 2 Acetyl-CoA <=> CoA + Acetoacetyl-CoA (R00238, EC 2.3.1.9). Catalysed by acetyl-CoA C-acetyltransferase: FOB25_15945, FOB25_23370.
  trans-Anhydromevalonate 5-phosphate => Isopentenyl phosphate. trans-Anhydromevalonate 5-phosphate <=> Isopentenyl phosphate + CO2 (R12895, EC 4.1.1.126). Catalysed by flavin prenyltransferase: FOB25_16415, FOB25_18735.
  1-Hydroxy-2-methyl-2-butenyl 4-diphosphate => Dimethylallyl diphosphate. Dimethylallyl diphosphate + 2 Oxidized ferredoxin + H2O <=> 1-Hydroxy-2-methyl-2-butenyl 4-diphosphate + 2 Reduced ferredoxin + 2 H+ (R08210, EC 1.17.7.4). Catalysed by 4-hydroxy-3-methylbut-2-en-1-yl diphosphate reductase: ispH.
  trans,trans-Farnesyl diphosphate => di-trans,poly-cis-Undecaprenyl diphosphate. trans,trans-Farnesyl diphosphate + 8 Isopentenyl diphosphate <=> di-trans,poly-cis-Undecaprenyl diphosphate + 8 Diphosphate (R06447, EC 2.5.1.31). Catalysed by undecaprenyl diphosphate synthase: ispU (FOB25_06720).
  trans,trans-Farnesyl diphosphate => all-trans-Octaprenyl diphosphate. trans,trans-Farnesyl diphosphate + 5 Isopentenyl diphosphate <=> all-trans-Octaprenyl diphosphate + 5 Diphosphate (R09248, EC 2.5.1.90). Catalysed by octaprenyl-diphosphate synthase: ispB (FOB25_14010).

[Modules complete in this genome]
  C10-C20 isoprenoid biosynthesis, bacteria (M00364)
  C5 isoprenoid biosynthesis, non-mevalonate pathway (M00096)
